Organism: Solanum tuberosum
Source: PlantRegMap
Method: promoter scan with the factor's binding motif, no further support

Genes with the motif in their promoter (592):
PGSC0003DMG400037955, PGSC0003DMG400047142, PGSC0003DMG400016669, PGSC0003DMG400012469, PGSC0003DMG400017543, PGSC0003DMG400043612, PGSC0003DMG400002550, PGSC0003DMG400016367, PGSC0003DMG400044482, PGSC0003DMG400036890, PGSC0003DMG400027690, PGSC0003DMG401023109, PGSC0003DMG400009320, PGSC0003DMG400009914, PGSC0003DMG400041562, PGSC0003DMG402031076, PGSC0003DMG400025123, PGSC0003DMG400041011, PGSC0003DMG400044879, PGSC0003DMG400042595, PGSC0003DMG400008857, PGSC0003DMG400023240, PGSC0003DMG400037403, PGSC0003DMG400025461, PGSC0003DMG400044543,
PGSC0003DMG400000660, PGSC0003DMG400037407, PGSC0003DMG400027763, PGSC0003DMG400047115, PGSC0003DMG400031750, PGSC0003DMG400017858, PGSC0003DMG400015950, PGSC0003DMG400021743, PGSC0003DMG400045870, PGSC0003DMG400008833, PGSC0003DMG400040607, PGSC0003DMG400037637, PGSC0003DMG400028594, PGSC0003DMG400006629, PGSC0003DMG400042247, PGSC0003DMG400028103, PGSC0003DMG400002155, PGSC0003DMG400046329, PGSC0003DMG400012180, PGSC0003DMG400041828, PGSC0003DMG401006099, PGSC0003DMG400020559, PGSC0003DMG401019388, PGSC0003DMG400038022, PGSC0003DMG400028884,
PGSC0003DMG400005338, PGSC0003DMG400043159, PGSC0003DMG400046680, PGSC0003DMG400041453, PGSC0003DMG400019128, PGSC0003DMG400036331, PGSC0003DMG400000671, PGSC0003DMG400035567, PGSC0003DMG400001302, PGSC0003DMG400004584, PGSC0003DMG400043003, PGSC0003DMG400025028, PGSC0003DMG400004204, PGSC0003DMG400042818, PGSC0003DMG400042689, PGSC0003DMG400037901, PGSC0003DMG400024192, PGSC0003DMG400024995, PGSC0003DMG400023049, PGSC0003DMG400030048, PGSC0003DMG400036444, PGSC0003DMG400045473, PGSC0003DMG400032168, PGSC0003DMG400042790, PGSC0003DMG400030089,
PGSC0003DMG400040593, PGSC0003DMG400025839, PGSC0003DMG400042923, PGSC0003DMG400000875, PGSC0003DMG400015048, PGSC0003DMG400002643, PGSC0003DMG400039766, PGSC0003DMG400017433, PGSC0003DMG401006492, PGSC0003DMG400013260, PGSC0003DMG400012385, PGSC0003DMG400021140, PGSC0003DMG400026238, PGSC0003DMG400037690, PGSC0003DMG400004275, PGSC0003DMG400042903, PGSC0003DMG400023828, PGSC0003DMG400023689, PGSC0003DMG400046275, PGSC0003DMG400040836, PGSC0003DMG400009808, PGSC0003DMG400010161, PGSC0003DMG402002349, PGSC0003DMG402002919, PGSC0003DMG400046302,
PGSC0003DMG400042394, PGSC0003DMG400010362, PGSC0003DMG400031300, PGSC0003DMG400004662, PGSC0003DMG400027454, PGSC0003DMG400023361, PGSC0003DMG400010324, PGSC0003DMG400015197, PGSC0003DMG401030517, PGSC0003DMG400004985, PGSC0003DMG400018483, PGSC0003DMG400025132, PGSC0003DMG400046607, PGSC0003DMG400036451, PGSC0003DMG400046075, PGSC0003DMG400036510, PGSC0003DMG400008721, PGSC0003DMG400006705, PGSC0003DMG400023441, PGSC0003DMG400034843, PGSC0003DMG400031315, TSF, PGSC0003DMG400031050, PGSC0003DMG400040383, PGSC0003DMG400038984,
PGSC0003DMG400043120, PGSC0003DMG400036330, PGSC0003DMG400017611, PGSC0003DMG400037490, PGSC0003DMG400040040, PGSC0003DMG401026733, PGSC0003DMG402008889, PGSC0003DMG400016325, PGSC0003DMG400038334, PGSC0003DMG400009263, PGSC0003DMG400010377, PGSC0003DMG400035349, PGSC0003DMG400016328, PGSC0003DMG400005656, PGSC0003DMG400045164, PGSC0003DMG400047132, PGSC0003DMG400046418, PGSC0003DMG400007081, PGSC0003DMG400039773, PGSC0003DMG400036934, PGSC0003DMG400046390, PGSC0003DMG400031863, PGSC0003DMG400005994, PGSC0003DMG400030901, PGSC0003DMG400035404,
PGSC0003DMG400009692, PGSC0003DMG400037122, PGSC0003DMG400005717, PGSC0003DMG402000497, PGSC0003DMG400004455, PGSC0003DMG400012687, PGSC0003DMG400035581, PGSC0003DMG400037096, PGSC0003DMG400043947, PGSC0003DMG400009802, PGSC0003DMG400040269, PGSC0003DMG400013216, PGSC0003DMG400028215, PGSC0003DMG400024840, PGSC0003DMG401012455, PGSC0003DMG400029427, PGSC0003DMG400000085, PGSC0003DMG400005460, PGSC0003DMG400017162, PGSC0003DMG400014052, PGSC0003DMG400044921, PGSC0003DMG400009799, PGSC0003DMG400043119, PGSC0003DMG400039427, PGSC0003DMG400000445,
PGSC0003DMG400024022, PGSC0003DMG400046958, PGSC0003DMG400022701, PGSC0003DMG400038294, PGSC0003DMG400045134, PGSC0003DMG400044560, PGSC0003DMG400046244, F3'5'H, PGSC0003DMG400038693, PGSC0003DMG400008966, PGSC0003DMG400012178, PGSC0003DMG400034918, PGSC0003DMG400037011, PGSC0003DMG400035576, PGSC0003DMG400046174, PGSC0003DMG400009478, PGSC0003DMG400006864, PGSC0003DMG400035949, PGSC0003DMG400006485, PGSC0003DMG401019213, PGSC0003DMG400015476, PGSC0003DMG400043124, PGSC0003DMG400041010, PGSC0003DMG400037147, PGSC0003DMG400042411,
PGSC0003DMG400034896, PGSC0003DMG400034400, PGSC0003DMG400033033, PGSC0003DMG400005910, PGSC0003DMG400005761, PGSC0003DMG400008971, PGSC0003DMG400002253, PGSC0003DMG400003667, PGSC0003DMG400035146, PGSC0003DMG400002303, PGSC0003DMG400023006, PGSC0003DMG400030698, PGSC0003DMG400009423, PGSC0003DMG400015643, PGSC0003DMG400011645, PGSC0003DMG400042552, PGSC0003DMG400039684, PGSC0003DMG400029894, PGSC0003DMG400046979, PGSC0003DMG400045607, PGSC0003DMG400034408, PGSC0003DMG400039828, PGSC0003DMG400024206, PGSC0003DMG400038753, PGSC0003DMG400004529,
PGSC0003DMG400007292, PGSC0003DMG400031256, PGSC0003DMG400023800, PGSC0003DMG400035656, PGSC0003DMG400042095, PGSC0003DMG400035959, PGSC0003DMG401006288, PGSC0003DMG400018784, PGSC0003DMG400012587, PGSC0003DMG400041778, PGSC0003DMG403025742, PGSC0003DMG400040938, PGSC0003DMG400044065, PGSC0003DMG400040472, PGSC0003DMG400005926, PGSC0003DMG402029222, PGSC0003DMG400041574, PGSC0003DMG401020301, PGSC0003DMG400007234, PGSC0003DMG400000759, PGSC0003DMG400039878, PGSC0003DMG400046280, PGSC0003DMG400022035, PGSC0003DMG400029417, PGSC0003DMG400039704,
PGSC0003DMG400038845, PGSC0003DMG400026101, PGSC0003DMG400034663, PGSC0003DMG400038957, PGSC0003DMG400027368, PGSC0003DMG400008077, PGSC0003DMG401024463, PGSC0003DMG400027018, PGSC0003DMG400005757, PGSC0003DMG400004096, PGSC0003DMG400037963, PGSC0003DMG400044249, PGSC0003DMG400029513, PGSC0003DMG400035532, PGSC0003DMG402007428, PGSC0003DMG400014126, PGSC0003DMG400011084, PGSC0003DMG400041025, PGSC0003DMG400006861, PGSC0003DMG400039387, BSL2, PGSC0003DMG400024212, PGSC0003DMG400043654, PGSC0003DMG400017778, PGSC0003DMG400025973,
PGSC0003DMG400042906, PGSC0003DMG400041563, PGSC0003DMG400000439, PGSC0003DMG400012388, PGSC0003DMG401004281, PGSC0003DMG400018526, PGSC0003DMG400028735, PGSC0003DMG400008450, PGSC0003DMG400001335, PGSC0003DMG400015026, PGSC0003DMG400003569, PGSC0003DMG400037997, PGSC0003DMG400030841, PGSC0003DMG400005151, PGSC0003DMG400022975, PGSC0003DMG400027838, PGSC0003DMG400022715, PGSC0003DMG401014790, PGSC0003DMG400032820, PGSC0003DMG400006627, PGSC0003DMG400025699, PGSC0003DMG400046697, PGSC0003DMG400008172, PGSC0003DMG400028558, PGSC0003DMG400009763,
PGSC0003DMG400022277, PGSC0003DMG400031339, PGSC0003DMG400026456, PGSC0003DMG400042637, PGSC0003DMG400007442, PGSC0003DMG400002552, PGSC0003DMG400028961, PGSC0003DMG401030325, PGSC0003DMG400012322, PGSC0003DMG400005792, PGSC0003DMG400041318, PGSC0003DMG400007682, PGSC0003DMG400018139, PGSC0003DMG401021461, PGSC0003DMG400043989, PGSC0003DMG400041196, PGSC0003DMG402003900, PGSC0003DMG400009744, PGSC0003DMG400037770, PGSC0003DMG400004142, PGSC0003DMG400003334, PGSC0003DMG400018971, PGSC0003DMG400011453, PGSC0003DMG400029411, PGSC0003DMG400006662,
PGSC0003DMG402006664, PGSC0003DMG400014598, PGSC0003DMG400017620, PGSC0003DMG400028285, PGSC0003DMG400044241, PGSC0003DMG400006310, PGSC0003DMG400040061, PGSC0003DMG400005955, PGSC0003DMG400042865, PGSC0003DMG400027878, PGSC0003DMG400004411, PGSC0003DMG400002490, PGSC0003DMG401027085, PGSC0003DMG400019073, PGSC0003DMG400040353, PGSC0003DMG400001455, PGSC0003DMG400003086, PGSC0003DMG400009191, PGSC0003DMG400030496, PGSC0003DMG400008408, PGSC0003DMG400047334, PGSC0003DMG400000635, PGSC0003DMG400035539, PGSC0003DMG400046894, PGSC0003DMG400041781,
PGSC0003DMG400004669, PGSC0003DMG400016002, PGSC0003DMG400035202, PGSC0003DMG400014257, PGSC0003DMG400046224, PGSC0003DMG400005247, PGSC0003DMG400027530, PGSC0003DMG400046130, PGSC0003DMG400013468, PGSC0003DMG400045709, PGSC0003DMG400016290, PGSC0003DMG400000036, PGSC0003DMG400035264, PGSC0003DMG400024803, PGSC0003DMG400006261, PGSC0003DMG402016981, PGSC0003DMG400023908, PGSC0003DMG400036140, PGSC0003DMG400047235, PGSC0003DMG400043462, PGSC0003DMG400006262, PGSC0003DMG402023433, PGSC0003DMG400002491, PGSC0003DMG400042409, PGSC0003DMG401014923,
PGSC0003DMG400043398, PGSC0003DMG400012820, PGSC0003DMG400019788, PGSC0003DMG400046997, PGSC0003DMG400020338, PGSC0003DMG400010519, PGSC0003DMG400005860, PGSC0003DMG400046215, PGSC0003DMG400022196, PGSC0003DMG400027431, PGSC0003DMG400009881, PGSC0003DMG400026807, PGSC0003DMG400034418, PGSC0003DMG400042533, PGSC0003DMG400009919, PGSC0003DMG400005261, PGSC0003DMG402022117, PGSC0003DMG400016062, PGSC0003DMG400043295, PGSC0003DMG400000398, PGSC0003DMG400007093, PGSC0003DMG400004394, PGSC0003DMG400042419, PGSC0003DMG400040704, PGSC0003DMG400002182,
PGSC0003DMG400035338, PGSC0003DMG400036307, PGSC0003DMG400039473, PGSC0003DMG400028102, PGSC0003DMG400014161, PGSC0003DMG400013886, PGSC0003DMG400002146, PGSC0003DMG400043437, PGSC0003DMG400046287, PGSC0003DMG400034611, 35G, PGSC0003DMG402011526, PGSC0003DMG400019566, PGSC0003DMG400029730, PGSC0003DMG400005762, PGSC0003DMG400015242, PGSC0003DMG403020232, PGSC0003DMG400032113, PGSC0003DMG400023948, PGSC0003DMG400035054, PGSC0003DMG400018115, PGSC0003DMG400009265, PGSC0003DMG400004538, PGSC0003DMG400035798, PGSC0003DMG400012864,
PGSC0003DMG401027394, PGSC0003DMG400013890, PGSC0003DMG400004327, PGSC0003DMG400022721, PGSC0003DMG400009599, PGSC0003DMG400029941, PGSC0003DMG400017643, PGSC0003DMG400040092, PGSC0003DMG400011848, PGSC0003DMG400016880, PGSC0003DMG400000374, PGSC0003DMG400035584, PGSC0003DMG400021519, PGSC0003DMG402027064, PGSC0003DMG400001863, PGSC0003DMG400042352, PGSC0003DMG400007372, PGSC0003DMG400039971, PGSC0003DMG400039180, PGSC0003DMG400018828, PGSC0003DMG400036235, PGSC0003DMG400041724, PGSC0003DMG400014220, PGSC0003DMG400045662, PGSC0003DMG400030302,
PGSC0003DMG400011739, PGSC0003DMG400039096, PGSC0003DMG402028532, PGSC0003DMG400019025, PGSC0003DMG400006253, PGSC0003DMG400045109, PGSC0003DMG401000497, PGSC0003DMG400000330, PGSC0003DMG400044933, PGSC0003DMG400008585, PGSC0003DMG400013027, PGSC0003DMG400045246, PGSC0003DMG400041117, PGSC0003DMG400022213, PGSC0003DMG400030425, PGSC0003DMG400035550, PGSC0003DMG400005677, PGSC0003DMG400035435, PGSC0003DMG400002492, PGSC0003DMG400035599, PGSC0003DMG400044755, PGSC0003DMG400046396, PGSC0003DMG400007595, PGSC0003DMG400045477, PGSC0003DMG400005174,
PGSC0003DMG400023516, PGSC0003DMG400011088, PGSC0003DMG400008053, PGSC0003DMG400042364, PGSC0003DMG400014823, PGSC0003DMG400045460, PGSC0003DMG400036542, PGSC0003DMG400023895, PGSC0003DMG400023930, PGSC0003DMG400000161, PGSC0003DMG400016008, PGSC0003DMG400004510, PGSC0003DMG400037318, PGSC0003DMG400035384, PGSC0003DMG400005034, PGSC0003DMG400023882, PGSC0003DMG400012693, PGSC0003DMG400030041, PGSC0003DMG400045639, PGSC0003DMG400046356, PGSC0003DMG400035768, PGSC0003DMG400038991, PGSC0003DMG400011637, PGSC0003DMG400044073, PGSC0003DMG400017314,
PGSC0003DMG400039806, PGSC0003DMG400046690, PGSC0003DMG400043498, PGSC0003DMG400027654, PGSC0003DMG400007950, PGSC0003DMG400043837, PGSC0003DMG400027841, PGSC0003DMG400032208, PGSC0003DMG400035797, PGSC0003DMG400028793, PGSC0003DMG400046523, PGSC0003DMG400018517, PGSC0003DMG400003238, PGSC0003DMG400027941, PGSC0003DMG400000747, PGSC0003DMG400038761, PGSC0003DMG400007097, PGSC0003DMG400033123, PGSC0003DMG400003762, PGSC0003DMG400000512, PGSC0003DMG401024607, PGSC0003DMG400011524, PGSC0003DMG401000524, PGSC0003DMG400041182, PGSC0003DMG400019391,
PGSC0003DMG400029659, PGSC0003DMG400038764, PGSC0003DMG400034683, PGSC0003DMG400047113, PGSC0003DMG400024502, PGSC0003DMG400014970, PGSC0003DMG400044546, PGSC0003DMG400041842, PGSC0003DMG400021420, PGSC0003DMG400033576, PGSC0003DMG400022846, PGSC0003DMG400038726, PGSC0003DMG400045190, PGSC0003DMG400019232, PGSC0003DMG400029934, PGSC0003DMG400001326, PGSC0003DMG400037089, PGSC0003DMG400016828, PGSC0003DMG400036116, PGSC0003DMG400037847, PGSC0003DMG400011588, PGSC0003DMG400010121, PGSC0003DMG400009608, PGSC0003DMG400000388, PGSC0003DMG400006265,
PGSC0003DMG400007116, PGSC0003DMG400047348, PGSC0003DMG400015748, PGSC0003DMG400043531, PGSC0003DMG400039928, PGSC0003DMG400046842, PGSC0003DMG400039850, PGSC0003DMG401029613, PGSC0003DMG400002710, PGSC0003DMG400002356, PGSC0003DMG400044630, PGSC0003DMG400043269, PGSC0003DMG400037285, PGSC0003DMG400018451, PGSC0003DMG400039265, PGSC0003DMG400018096, PGSC0003DMG400038477, PGSC0003DMG402002858, PGSC0003DMG400039916, PGSC0003DMG400022015, PGSC0003DMG400012675, PGSC0003DMG400006009, PGSC0003DMG400020054, PGSC0003DMG400024630, PGSC0003DMG400034320,
PGSC0003DMG400043090, PGSC0003DMG400040881, PGSC0003DMG400039577, PGSC0003DMG400024887, PGSC0003DMG400007423, PGSC0003DMG400043861, PGSC0003DMG400041257, PGSC0003DMG400045289, PGSC0003DMG400037289, PGSC0003DMG400018645, PGSC0003DMG400043792, PGSC0003DMG400035162, PGSC0003DMG400030448, PGSC0003DMG400018945, PGSC0003DMG402011506, PGSC0003DMG400045493, PGSC0003DMG400027191

Regulon: PGSC0003DMG400025612 targets
